Organism: Dissulfuribacter thermophilus. Proteins placed by automatic annotation (unreviewed entries).

Sub-pathway: L-serine from 3-phospho-D-glycerate
Step 1 of 3: phosphoglycerate dehydrogenase (EC 1.1.1.95); 2-oxoglutarate reductase (EC 1.1.1.399). Genes: DBT_0646 (A0A1B9F735)
  (2R)-3-phosphoglycerate + NAD(+) = 3-phosphooxypyruvate + NADH + H(+) [RHEA:12641]
  (R)-2-hydroxyglutarate + NAD(+) = 2-oxoglutarate + NADH + H(+) [RHEA:49612]
Step 2 of 3: phosphoserine transaminase (EC 2.6.1.52). Genes: serC (DBT_2278, A0A1B9F2X6)
  O-phospho-L-serine + 2-oxoglutarate = 3-phosphooxypyruvate + L-glutamate [RHEA:14329]
  4-(phosphooxy)-L-threonine + 2-oxoglutarate = (R)-3-hydroxy-2-oxo-4-phosphooxybutanoate + L-glutamate [RHEA:16573]

Pathway: L-serine biosynthesis (amino-acid biosynthesis) in Dissulfuribacter thermophilus.
